Pyruvate metabolism - Photobacterium profundum
KEGG pathway ppr00620
Organism: Photobacterium profundum (Prokaryotes > Bacteria > other Gammaproteobacteria > Photobacterium)
The steps and any description are KEGG's general ones. This genome's genes are matched to them by orthology.
Class: Metabolism > Carbohydrate metabolism

## Pyruvate oxidation, pyruvate => acetyl-CoA (module M00307, complete in this genome)
1. Pyruvate + Thiamin diphosphate => 2-(alpha-Hydroxyethyl)thiamine diphosphate. Pyruvate + Thiamin diphosphate <=> 2-(alpha-Hydroxyethyl)thiamine diphosphate + CO2 (R00014, EC 1.2.4.1). Catalysed by pyruvate dehydrogenase E1 component: STM0152 (PBPRA3196).
2. 2-(alpha-Hydroxyethyl)thiamine diphosphate + Enzyme N6-(lipoyl)lysine <=> [Dihydrolipoyllysine-residue acetyltransferase] S-acetyldihydrolipoyllysine + Thiamin diphosphate (R03270, EC 1.2.4.1). Catalysed by pyruvate dehydrogenase E1 component: STM0152.
3. [Dihydrolipoyllysine-residue acetyltransferase] S-acetyldihydrolipoyllysine <=> Acetyl-CoA + Enzyme N6-(dihydrolipoyl)lysine. Acetyl-CoA + Enzyme N6-(dihydrolipoyl)lysine <=> CoA + [Dihydrolipoyllysine-residue acetyltransferase] S-acetyldihydrolipoyllysine (R02569, EC 2.3.1.12). Catalysed by pyruvate dehydrogenase E2 component (dihydrolipoyllysine-residue acetyltransferase): S0114 (PBPRA3195).
  Alternative to steps 1-3: Pyruvate => Acetyl-CoA. Pyruvate + CoA + NAD+ <=> Acetyl-CoA + CO2 + NADH + H+ (R00209, EC 1.2.1.104). Catalysed by pyruvate dehydrogenase E1 component: STM0152; dihydrolipoyl dehydrogenase: NMA1142 (PBPRA0271), STM0154 (PBPRA3194); pyruvate dehydrogenase E2 component (dihydrolipoyllysine-residue acetyltransferase): S0114. Alternatively: 2 Reduced ferredoxin + Acetyl-CoA + CO2 + 2 H+ <=> 2 Oxidized ferredoxin + Pyruvate + CoA (R01196, EC 1.2.7.1). Catalysed by pyruvate-ferredoxin/flavodoxin oxidoreductase: ECS2000 (PBPRA1988). Alternatively: Pyruvate + CoA + Oxidized flavodoxin <=> Acetyl-CoA + CO2 + Reduced flavodoxin (R10866, EC 1.2.8.1). Catalysed by pyruvate-ferredoxin/flavodoxin oxidoreductase: ECS2000.
4. Enzyme N6-(dihydrolipoyl)lysine <=> Enzyme N6-(lipoyl)lysine. Enzyme N6-(dihydrolipoyl)lysine + NAD+ <=> Enzyme N6-(lipoyl)lysine + NADH + H+ (R07618, EC 1.8.1.4). Catalysed by dihydrolipoyl dehydrogenase: NMA1142, STM0154.

## Phosphate acetyltransferase-acetate kinase pathway, acetyl-CoA => acetate (module M00579, complete in this genome)
1. Acetyl-CoA <=> Acetyl phosphate. Acetyl-CoA + Orthophosphate <=> CoA + Acetyl phosphate (R00230, EC 2.3.1.8). Catalysed by phosphate acetyltransferase: Z3559 (PBPRA2799).
2. Acetyl phosphate <=> Acetate. ATP + Acetate <=> ADP + Acetyl phosphate (R00315, EC 2.7.2.1). Catalysed by acetate kinase: PLU3095 (PBPRA2798), PLU3095 (PBPRB0074).

## CAM (Crassulacean acid metabolism), dark (module M00168, complete in this genome)
1. Phosphoenolpyruvate + CO2 => Oxaloacetate. Orthophosphate + Oxaloacetate <=> H2O + Phosphoenolpyruvate + CO2 (R00345, EC 4.1.1.31). Catalysed by phosphoenolpyruvate carboxylase: SF4033 (PBPRA0265).
2. Oxaloacetate <=> (S)-Malate. (S)-Malate + NAD+ <=> Oxaloacetate + NADH + H+ (R00342, EC 1.1.1.37). Catalysed by malate dehydrogenase: MDH (PBPRA0391).

## Further reactions
  (S)-Malate <=> Pyruvate + CO2. (S)-Malate + NADP+ <=> Pyruvate + CO2 + NADPH + H+ (R00216, EC 1.1.1.40). Catalysed by malate dehydrogenase (oxaloacetate-decarboxylating)(NADP+): RS00080 (PBPRA0259).
  Pyruvate <=> Phosphoenolpyruvate. ATP + Pyruvate + H2O <=> AMP + Phosphoenolpyruvate + Orthophosphate (R00199, EC 2.7.9.2). Catalysed by pyruvate, water dikinase: STM1349 (PBPRA1751).
  Phosphoenolpyruvate => Pyruvate. ATP + Pyruvate <=> ADP + Phosphoenolpyruvate (R00200, EC 2.7.1.40). Catalysed by pyruvate kinase: Y1944 (PBPRA0428), PYKA (PBPRA2431).
  Acetyl phosphate => Acetate. Acetyl phosphate + H2O <=> Acetate + Orthophosphate (R00317, EC 3.6.1.7). Catalysed by acylphosphatase: STY1110 (PBPRA2192).
  Acetyl-CoA + Formate <=> Pyruvate. Acetyl-CoA + Formate <=> CoA + Pyruvate (R00212, EC 2.3.1.54). Catalysed by formate C-acetyltransferase: YPO1383 (PBPRA2750).
  Acetate <=> Acetyl adenylate. ATP + Acetate <=> Diphosphate + Acetyl adenylate (R00316, EC 6.2.1.1). Catalysed by acetyl-CoA synthetase: ACS (PBPRA3403).
  Acetyl adenylate <=> Acetyl-CoA. Acetyl adenylate + CoA <=> AMP + Acetyl-CoA (R00236, EC 6.2.1.1). Catalysed by acetyl-CoA synthetase: ACS.
  Acetyl-CoA => Acetoacetyl-CoA. 2 Acetyl-CoA <=> CoA + Acetoacetyl-CoA (R00238, EC 2.3.1.9). Catalysed by acetyl-CoA C-acetyltransferase: PA3925 (PBPRB1112), SPYM3_13 (PBPRB1840).
  Acetyl-CoA => (S)-Malate. (S)-Malate + CoA <=> Acetyl-CoA + H2O + Glyoxylate (R00472, EC 2.3.3.9). Catalysed by malate synthase: C4971 (PBPRA0737), ACEB (PBPRA2276).
  (S)-Malate <=> Pyruvate. (S)-Malate + NAD+ <=> Pyruvate + CO2 + NADH + H+ (R00214, EC 1.1.1.38). Catalysed by malate dehydrogenase (oxaloacetate-decarboxylating): STM1566 (PBPRA1997), PLU1546 (PBPRB0396), T1481 (PBPRB1354).
  Acetyl-CoA => Malonyl-CoA. ATP + Acetyl-CoA + HCO3- <=> ADP + Orthophosphate + Malonyl-CoA (R00742, EC 6.4.1.2). Catalysed by acetyl-CoA carboxylase, biotin carboxylase subunit: S3511 (PBPRA3406); acetyl-CoA carboxylase carboxyl transferase subunit alpha: C0223 (PBPRA2952); acetyl-CoA carboxylase carboxyl transferase subunit beta: C2861 (PBPRA2652); acetyl-CoA carboxylase biotin carboxyl carrier protein: HD0634 (PBPRA3405).
  Acetyl-CoA => alpha-Isopropylmalate. alpha-Isopropylmalate + CoA <=> Acetyl-CoA + 3-Methyl-2-oxobutanoic acid + H2O (R01213, EC 2.3.3.13). Catalysed by 2-isopropylmalate synthase: PBPRA0419.
  Pyruvate <=> (R)-Lactate. (R)-Lactate + Quinone <=> Pyruvate + Hydroquinone (R11591, EC 1.1.5.12). Catalysed by D-lactate dehydrogenase (quinone): PLU2848 (PBPRA2224).
  (R)-Lactate => Pyruvate. (R)-Lactate + Acceptor <=> Pyruvate + Reduced acceptor (R00297, EC 1.1.99.6). Catalysed by D-lactate dehydrogenase: DLD (PBPRA1407).
  (R)-Lactate <=> Pyruvate. (R)-Lactate + NAD+ <=> Pyruvate + NADH + H+ (R00704, EC 1.1.1.28). Catalysed by D-lactate dehydrogenase (quinone): PLU2848; D-lactate dehydrogenase: STM1647 (PBPRA1210).
  Oxaloacetate <=> Phosphoenolpyruvate. ATP + Oxaloacetate <=> ADP + Phosphoenolpyruvate + CO2 (R00341, EC 4.1.1.49). Catalysed by phosphoenolpyruvate carboxykinase (ATP): S4341 (PBPRA3485).
  Phosphoenolpyruvate => Pyruvate. Nucleoside triphosphate + Pyruvate <=> NDP + Phosphoenolpyruvate (R02320, EC 2.7.1.40). Catalysed by pyruvate kinase: Y1944, PYKA.
  Oxaloacetate => Pyruvate. Oxaloacetate + 2 Sodium cation <=> Pyruvate + CO2 + 2 Sodium cation (R12212, EC 7.2.4.2). Catalysed by oxaloacetate decarboxylase (Na+ extruding) subunit alpha: T3267 (PBPRA2298), HD0783 (PBPRA3051); oxaloacetate decarboxylase (Na+ extruding) subunit gamma: PBPRA3052; carboxybiotin decarboxylase: T3266 (PBPRA2299), T3266 (PBPRA3050).
  (S)-Malate <=> Fumarate. (S)-Malate <=> Fumarate + H2O (R01082, EC 4.2.1.2). Catalysed by fumarate hydratase, class I: RS03529 (PBPRA2409); fumarate hydratase, class II: XAC1542 (PBPRB0402).
  Fumarate => Succinate. Quinone + Succinate <=> Hydroquinone + Fumarate (R02164, EC 1.3.5.1). Catalysed by succinate dehydrogenase flavoprotein subunit: S4577 (PBPRA3378); succinate dehydrogenase iron-sulfur subunit: T4394 (PBPRA3379); succinate dehydrogenase subunit C: FRDC (PBPRA3380); succinate dehydrogenase subunit D: VV3100 (PBPRA3381).
  Acetaldehyde <=> Acetyl-CoA. Acetaldehyde + CoA + NAD+ <=> Acetyl-CoA + NADH + H+ (R00228, EC 1.2.1.10). Catalysed by acetaldehyde dehydrogenase / alcohol dehydrogenase: ADHE (PBPRA1103).
  Acetaldehyde <=> Acetate. Acetaldehyde + NADP+ + H2O <=> Acetate + NADPH + H+ (R00711, EC 1.2.1.-). Catalysed by aldehyde dehydrogenase: ALDA (PBPRB0309).
  Ethanol <=> Acetaldehyde. Ethanol + NAD+ <=> Acetaldehyde + NADH + H+ (R00754, EC 1.1.1.1). Catalysed by S-(hydroxymethyl)glutathione dehydrogenase / alcohol dehydrogenase: PA3629 (PBPRA0784), PA3629 (PBPRA1480); acetaldehyde dehydrogenase / alcohol dehydrogenase: ADHE; alcohol dehydrogenase: YIAY (PBPRA2519).
  (R)-S-Lactoylglutathione => (R)-Lactate. (R)-S-Lactoylglutathione + H2O <=> Glutathione + (R)-Lactate (R01736, EC 3.1.2.6). Catalysed by hydroxyacylglutathione hydrolase: Y2761 (PBPRA2349), YPO1079 (PBPRA2920).
  (R)-S-Lactoylglutathione <=> Methylglyoxal. (R)-S-Lactoylglutathione <=> Glutathione + Methylglyoxal (R02530, EC 4.4.1.5). Catalysed by lactoylglutathione lyase: SO2044 (PBPRA2567), CPE0447 (PBPRB0895).

## Modules complete in this genome
  Phosphate acetyltransferase-acetate kinase pathway, acetyl-CoA => acetate (M00579)
  CAM (Crassulacean acid metabolism), dark (M00168)
  Pyruvate oxidation, pyruvate => acetyl-CoA (M00307)
